Organism: Actinoplanes italicus. Proteins placed by automatic annotation (unreviewed entries).

Sub-pathway: D-alanine from L-alanine
Step 1 of 1: alanine racemase (EC 5.1.1.1). Genes: CLV67_101558 (A0A2T0KQ28), CLV67_101731 (A0A2T0KQZ1)
  L-alanine = D-alanine [RHEA:20249]

Pathway: D-alanine biosynthesis (amino-acid biosynthesis) in Actinoplanes italicus.
